Photosynthesis > photophosphorylation > cytochrome b6/f complex > assembly > CCB cytochrome b6 maturation system (system IV) > assembly factor (CCB1)
Arabidopsis thaliana, MapMan bin assignment (PLAZA 5.0)

Identifier: 1.1.2.9.1.1
Parent bin: Photosynthesis > photophosphorylation > cytochrome b6/f complex > assembly > CCB cytochrome b6 maturation system (system IV)

Genes assigned to this bin (1):
- CCB1 (cofactor assembly of complex C)
